A KEGG organism pathway
Organism: Xanthomonas campestris pv. campestris ATCC 33913 (Prokaryotes > Bacteria > other Gammaproteobacteria > Xanthomonas)
Derived from the reference map by orthology, which does not show that the pathway is active here.

Reaction sequence 1:
(1) Choline => Betaine aldehyde. Choline + Acceptor <=> Betaine aldehyde + Reduced acceptor (R01025, EC 1.1.99.1). Catalysed by choline dehydrogenase: betA (XCC3404).
(2) Betaine aldehyde => Betaine. Betaine aldehyde + NAD+ + H2O <=> Betaine + NADH + 2 H+ (R02565, EC 1.2.1.8). Catalysed by betaine-aldehyde dehydrogenase: betB (XCC3403). Alternatively: Betaine aldehyde + NADP+ + H2O <=> Betaine + NADPH + 2 H+ (R02566, EC 1.2.1.8). Catalysed by betaine-aldehyde dehydrogenase: betB.

Reaction sequence 2:
(1) L-Serine + L-Homocysteine => L-Cystathionine. L-Serine + L-Homocysteine <=> L-Cystathionine + H2O (R01290, EC 4.2.1.22). Catalysed by cystathionine beta-synthase: cysB (XCC0597).
(2) L-Cystathionine => L-Cysteine. L-Cystathionine + H2O <=> L-Cysteine + Ammonia + 2-Oxobutanoate (R01001, EC 4.4.1.1). Catalysed by cystathionine gamma-lyase: metB (XCC0598).

Reaction sequence 3 (genes listed for only part of it):
(1) L-Methionine => S-Adenosyl-L-methionine. Orthophosphate + Diphosphate + S-Adenosyl-L-methionine <=> ATP + L-Methionine + H2O (R00177, EC 2.5.1.6). Catalysed by S-adenosylmethionine synthetase: metK (XCC0761).
(2) S-Adenosyl-L-methionine => S-Adenosyl-L-homocysteine. Reaction R04858. No gene is listed for this step.
(3) S-Adenosyl-L-homocysteine => L-Homocysteine. S-Adenosyl-L-homocysteine + H2O <=> Adenosine + L-Homocysteine (R00192, EC 3.13.2.1). Catalysed by adenosylhomocysteinase: sahH (XCC0752).
(4) L-Serine + L-Homocysteine => L-Cystathionine. Reaction R01290 (cysB), as in step 1 of reaction sequence 2.

Reaction sequence 4 (genes listed for only part of it):
(1) Tetrahydrofolate <=> 5,10-Methylenetetrahydrofolate. 5,10-Methylenetetrahydrofolate + Glycine + H2O <=> Tetrahydrofolate + L-Serine (R00945, EC 2.1.2.1). Catalysed by glycine hydroxymethyltransferase: glyA (XCC0690).
(2) 5,10-Methylenetetrahydrofolate <=> 5,10-Methenyltetrahydrofolate. 5,10-Methylenetetrahydrofolate + NADP+ <=> 5,10-Methenyltetrahydrofolate + NADPH (R01220, EC 1.5.1.5). Catalysed by methylenetetrahydrofolate dehydrogenase (NADP+) / methenyltetrahydrofolate cyclohydrolase: folD (XCC2185).
(3) 5,10-Methenyltetrahydrofolate <=> 10-Formyltetrahydrofolate. 5,10-Methenyltetrahydrofolate + H2O <=> 10-Formyltetrahydrofolate + H+ (R01655, EC 3.5.4.9). Catalysed by methylenetetrahydrofolate dehydrogenase (NADP+) / methenyltetrahydrofolate cyclohydrolase: folD.
(4) 10-Formyltetrahydrofolate <=> Tetrahydrofolate. Reaction R00943. No gene is listed for this step.

Further reactions:
* 5-Methyltetrahydrofolate <=> Tetrahydrofolate. 5-Methyltetrahydrofolate + L-Homocysteine <=> Tetrahydrofolate + L-Methionine (R00946, EC 2.1.1.13). Catalysed by 5-methyltetrahydrofolate--homocysteine methyltransferase: metH2 (XCC1511), metH1 (XCC1512).
* Tetrahydrofolate <=> 5,10-Methylenetetrahydrofolate. [Protein]-S8-aminomethyldihydrolipoyllysine + Tetrahydrofolate <=> Dihydrolipoylprotein + 5,10-Methylenetetrahydrofolate + Ammonia (R04125, EC 2.1.2.10). Catalysed by glycine cleavage system T protein (aminomethyltransferase): gcvT (XCC2877).
* 5,10-Methylenetetrahydrofolate <=> Dihydrofolate. dUMP + 5,10-Methylenetetrahydrofolate <=> Dihydrofolate + dTMP (R02101, EC 2.1.1.45). Catalysed by thymidylate synthase: thyA (XCC0787).
* Dihydrofolate <=> Tetrahydrofolate. Tetrahydrofolate + NAD+ <=> Dihydrofolate + NADH + H+ (R00936, EC 1.5.1.3). Catalysed by dihydrofolate reductase: folA (XCC0788).
* Dihydrofolate <=> Tetrahydrofolate. Tetrahydrofolate + NADP+ <=> Dihydrofolate + NADPH + H+ (R00939, EC 1.5.1.3). Catalysed by dihydrofolate reductase: folA.
* 5,10-Methylenetetrahydrofolate => 5-Methyltetrahydrofolate. 5-Methyltetrahydrofolate + NAD+ <=> 5,10-Methylenetetrahydrofolate + NADH + H+ (R07168, EC 1.5.1.54). Catalysed by methylenetetrahydrofolate reductase (NADH): metF (XCC0314), metF (XCC0739).
* 5,10-Methenyltetrahydrofolate => Folinic acid. Folinic acid <=> 5,10-Methenyltetrahydrofolate + H2O (R02300, EC 2.1.2.10). Catalysed by glycine cleavage system T protein (aminomethyltransferase): gcvT.
* Folinic acid => 5,10-Methenyltetrahydrofolate. ATP + Folinic acid + H+ <=> ADP + Orthophosphate + 5,10-Methenyltetrahydrofolate (R02301, EC 6.3.3.2). Catalysed by 5-formyltetrahydrofolate cyclo-ligase: XCC3263.
* 5,10-Methenyltetrahydrofolate => Tetrahydrofolate. 5'-Phosphoribosylglycinamide + 5,10-Methenyltetrahydrofolate + H2O <=> 5'-Phosphoribosyl-N-formylglycinamide + Tetrahydrofolate (R04326, EC 2.1.2.2). Catalysed by phosphoribosylglycinamide formyltransferase 1: purN (XCC2791).
* 10-Formyltetrahydrofolate => Tetrahydrofolate. 10-Formyltetrahydrofolate + H2O <=> Formate + Tetrahydrofolate (R00944, EC 3.5.1.10). Catalysed by formyltetrahydrofolate deformylase: purU (XCC0310).
* 10-Formyltetrahydrofolate <=> Tetrahydrofolate. 10-Formyltetrahydrofolate + 5'-Phosphoribosylglycinamide <=> Tetrahydrofolate + 5'-Phosphoribosyl-N-formylglycinamide (R04325, EC 2.1.2.2). Catalysed by phosphoribosylglycinamide formyltransferase 1: purN.
* 10-Formyltetrahydrofolate <=> Tetrahydrofolate. 10-Formyltetrahydrofolate + 1-(5'-Phosphoribosyl)-5-amino-4-imidazolecarboxamide <=> Tetrahydrofolate + 1-(5'-Phosphoribosyl)-5-formamido-4-imidazolecarboxamide (R04560, EC 2.1.2.3). Catalysed by phosphoribosylaminoimidazolecarboxamide formyltransferase / IMP cyclohydrolase: purH (XCC0498).
* L-Homocysteine => L-Methionine. S-Methyl-L-methionine + L-Homocysteine <=> 2 L-Methionine (R11063, EC 2.1.1.10). Catalysed by homocysteine S-methyltransferase: mmuM (XCC1344).
* Folate => Tetrahydrofolate. Tetrahydrofolate + 2 NAD+ <=> Folate + 2 NADH + 2 H+ (R00937, EC 1.5.1.3). Catalysed by dihydrofolate reductase: folA.
* Folate => Tetrahydrofolate. Tetrahydrofolate + 2 NADP+ <=> Folate + 2 NADPH + 2 H+ (R00940, EC 1.5.1.3). Catalysed by dihydrofolate reductase: folA.
* Folate <=> Dihydrofolate. Dihydrofolate + NAD+ <=> Folate + NADH + H+ (R02235, EC 1.5.1.3). Catalysed by dihydrofolate reductase: folA.
* Folate <=> Dihydrofolate. Dihydrofolate + NADP+ <=> Folate + NADPH + H+ (R02236, EC 1.5.1.3). Catalysed by dihydrofolate reductase: folA.

Other genes on the map:
* gcvP (XCC1112): glycine decarboxylase [K00281; EC 1.4.4.2]
* lpdA (XCC0544): dihydrolipoamide dehydrogenase [K00382; EC 1.8.1.4]
* ldp (XCC1485): dihydrolipoamide dehydrogenase [K00382; EC 1.8.1.4]
* gcvH (XCC2876): glycine cleavage H protein [K02437]

The pathway described above: One carbon pool by folate - Xanthomonas campestris pv. campestris ATCC 33913
KEGG pathway xcc00670
Class: Metabolism > Metabolism of cofactors and vitamins

Modules complete in this genome:
* Tetrahydrofolate biosynthesis, GTP => THF (M00126)
* Cysteine biosynthesis, homocysteine + serine => cysteine (M00338)
* Betaine biosynthesis, choline => betaine (M00555)
* Glycine cleavage system (M00621)
